KBase model GCF_000013865.1: genome-scale metabolic model of Polaromonas sp. JS666

The model has 1246 reactions, 1174 metabolites and 1103 genes. Metabolites by compartment: cytosol 1082, extracellular space 92.
The model file names no subsystems; reactions are grouped by the subsystem or pathway that their identifiers have in BiGG, VMH, KEGG or MetaCyc, so a group may be only a fragment of its pathway.

Subsystems (reactions, genes):
- Reactions with no subsystem: 221, 249
- Glycerophospholipid metabolism: 103, 16
- Exchange and demand reactions: 94, 0
- Transport: 55, 71
- Purine metabolism: 49, 49
- Pyrimidine metabolism: 38, 41
- Porphyrin and chlorophyll metabolism: 36, 27
- Transport, Inner Membrane: 35, 101
- Fatty acid biosynthesis: 29, 39
- Valine, leucine and isoleucine degradation: 25, 49
- Glycine, serine and threonine metabolism: 25, 44
- Arginine and proline metabolism: 24, 34
- Phenylalanine, tyrosine and tryptophan biosynthesis: 19, 21
- Glycolysis / Gluconeogenesis: 18, 40
- Lipopolysaccharide biosynthesis: 18, 14
- Glyoxylate and dicarboxylate metabolism: 18, 31
- Fatty acid elongation: 17, 28
- Cysteine and methionine metabolism: 16, 20
- Histidine metabolism: 16, 30
- Alanine, aspartate and glutamate metabolism: 15, 26
- Ubiquinone and other terpenoid-quinone biosynthesis: 15, 17
- Folate biosynthesis: 13, 7
- Pentose phosphate pathway: 13, 20
- Terpenoid backbone biosynthesis: 12, 9
- Citrate cycle (TCA cycle): 11, 14
- Pantothenate and CoA biosynthesis: 11, 17
- Nicotinate and nicotinamide metabolism: 11, 11
- Oxidative Phosphorylation: 10, 24
- Phenylalanine metabolism: 10, 19
- Lipopolysaccharide Biosynthesis / Recycling: 10, 0
- Riboflavin metabolism: 9, 5
- Lysine biosynthesis: 9, 6
- Vitamin B6 metabolism: 8, 8
- Valine, leucine and isoleucine biosynthesis: 8, 10
- Nitrogen metabolism: 8, 7
- Ascorbate and aldarate metabolism: 8, 6
- Pyruvate metabolism: 8, 15
- Peptidoglycan biosynthesis: 7, 4
- Inorganic Ion Transport and Metabolism: 7, 17
- Fructose and mannose metabolism: 7, 8
- One carbon pool by folate: 7, 6
- Glutathione metabolism: 6, 13
- beta-Alanine metabolism: 6, 30
- Thiamine metabolism: 6, 6
- Amino sugar and nucleotide sugar metabolism: 6, 8
- Benzoate degradation: 6, 11
- Cofactor and Prosthetic Group Biosynthesis: 5, 6
- Streptomycin biosynthesis: 5, 6
- Fatty Acid Degradation: 5, 30
- Galactose metabolism: 5, 8
- Propanoate metabolism: 4, 6
- Tryptophan metabolism: 4, 4
- Alternate Carbon Metabolism: 4, 5
- Glycerolipid metabolism: 4, 18
- Lysine degradation: 3, 12
- Carotenoid biosynthesis: 3, 2
- Butanoate metabolism: 3, 17
- Sulfur metabolism: 3, 2
- D-Alanine metabolism: 3, 2
- Pentose and glucuronate interconversions: 3, 5
- L-idonate degradation: 3, 2
- D-Glutamine and D-glutamate metabolism: 3, 3
- Naphthalene degradation: 3, 1
- Biotin metabolism: 3, 7
- Synthesis and degradation of ketone bodies: 3, 10
- Lipid A-core biosynthesis (E. coli K-12): 2, 3
- Transport, Vacuolar: 2, 1
- Inositol phosphate metabolism: 2, 1
- Methane metabolism: 2, 3
- Carbon fixation in photosynthetic organisms: 2, 6
- Tyrosine metabolism: 2, 4
- superpathway of chorismate metabolism: 2, 1
- Starch and sucrose metabolism: 2, 2
- Citric Acid Cycle: 2, 4
- adenosylcobalamin biosynthesis II (aerobic): 2, 2
- aerobic respiration I (cytochrome c): 2, 6
- Transport, extracellular: 2, 1
- long-chain fatty acid activation: 2, 12
- Biosynthesis of siderophore group nonribosomal peptides: 1, 1
- Cysteine Metabolism: 1, 2
- superpathway of (Kdo)2-lipid A biosynthesis: 1, 1
- (aminomethyl)phosphonate degradation: 1, 1
- Methionine Metabolism: 1, 1
- Polycyclic aromatic hydrocarbon degradation: 1, 1
- Purine and Pyrimidine Biosynthesis: 1, 1
- poly(ribitol phosphate) wall teichoic acid biosynthesis I (B. subtilis): 1, 1
- Cyanoamino acid metabolism: 1, 3
- Teichoic acid biosynthesis: 1, 2
- superpathway of phospholipid biosynthesis I (bacteria): 1, 2
- Peptidoglycan Metabolism: 1, 1
- Aminobenzoate degradation: 1, 1
- superoxide radicals degradation: 1, 3
- choline-O-sulfate degradation: 1, 1
- Dioxin degradation: 1, 1
- Oxidoreduction of electron transfer metabolites: 1, 14
- rubber biosynthesis: 1, 1
- Alanine and Aspartate Metabolism: 1, 5
- glycerol degradation V: 1, 3
- ATP biosynthesis: 1, 7
- acetoin degradation: 1, 3
- ophiobolin F biosynthesis: 1, 2
- enterobacterial common antigen biosynthesis: 1, 1
- Quinone Biosynthesis: 1, 2
- Selenocompound metabolism: 1, 1
- Phosphonate and phosphinate metabolism: 1, 2
- Taurine and hypotaurine metabolism: 1, 1
- L-valine degradation I: 1, 2
- Valine, leucine, and isoleucine metabolism: 1, 7
- Carbon fixation pathways in prokaryotes: 1, 4
- superpathway of cytosolic glycolysis (plants), pyruvate dehydrogenase and TCA cycle: 1, 3
- Channel-type facilitator: 1, 2
- Styrene degradation: 1, 1
- Carbohydrates and related molecules: 1, 2
- trehalose biosynthesis I: 1, 1
- Nucleotide Metabolism: 1, 1
- superpathway of histidine, purine, and pyrimidine biosynthesis: 1, 1
- Transport, Outer Membrane Porin: 1, 1
- Respiration: 1, 1
- superpathway of purine nucleotides de novo biosynthesis II: 1, 1
- pentose phosphate pathway (oxidative branch) I: 1, 1
- beta-alanine biosynthesis II: 1, 1
- Fatty acid activation: 1, 12
- Lipids: 1, 0
- Threonine and Lysine Metabolism: 1, 0
- L-lysine biosynthesis I: 1, 0
- Fatty acid synthesis: 1, 0

Biomass reaction GramNegativeBiomass auto biomass: 35.5403 H2O + 40.1102 ATP + 0.00309647 NAD + 0.00309647 NADP + 0.00309647 CoA + 0.00309647 FAD + 0.00309647 Pyridoxal phosphate + 0.00309647 S-Adenosyl-L-methionine + 0.219088 L-Glutamate + 0.00309647 Heme + 0.00309647 Mn2+ + 0.50987 Glycine + 0.00309647 Zn2+ + 0.427934 L-Alanine + 0.135407 GTP + 0.285438 L-Lysine + 0.200831 L-Aspartate + 0.00309647 GSH + 0.00309647 Sulfate + 0.246697 L-Arginine + 0.0841036 CTP + 0.219088 L-Glutamine + 0.179456 L-Serine + 0.00309647 TPP + 0.00309647 Cu2+ + 0.127801 L-Methionine + 0.0908319 UTP + 0.00309647 Ca2+ + 0.0472019 L-Tryptophan + 0.154519 L-Phenylalanine + 0.120677 L-Tyrosine + 0.0761465 L-Cysteine + 0.00309647 Tetrahydrofolate + 0.00309647 Cl- + 0.375389 L-Leucine + 0.0121742 dATP + 0.00309647 Putrescine + 0.0792636 L-Histidine + 0.184355 L-Proline + 0.200831 L-Asparagine + 0.00309647 Co2+ + 0.352233 L-Valine + 0.211073 L-Threonine + 0.00309647 Calomide + 0.00309647 10-Formyltetrahydrofolate + 0.00309647 K+ + 0.00309647 Riboflavin + 0.0198632 dGTP + 0.00309647 Mg + 0.00309647 Spermidine + 0.241799 L-Isoleucine + 0.00309647 5-Methyltetrahydrofolate + 0.0198632 dCTP + 0.0121742 TTP + 0.00309647 Siroheme + 0.0250106 Bactoprenyl diphosphate + 0.00309647 Fe2+ + 0.00309647 fe3 + 0.00309647 ACP + 0.00309647 2-Demethylmenaquinone 8 + 0.0250106 core oligosaccharide lipid A + 0.00309647 Menaquinone 8 + 0.010648 phosphatidylethanolamine dioctadecanoyl + 0.010648 Phosphatidylglycerol dioctadecanoyl + 0.00309647 Ubiquinone-8 + 0.0250106 Peptidoglycan polymer (n subunits) + 0.010648 Diisoheptadecanoylphosphatidylethanolamine + 0.010648 Dianteisoheptadecanoylphosphatidylethanolamine + 0.010648 Diisoheptadecanoylphosphatidylglycerol + 0.010648 Dianteisoheptadecanoylphosphatidylglycerol + 0.010648 Stearoylcardiolipin (B. subtilis) + 0.010648 Isoheptadecanoylcardiolipin (B. subtilis) + 0.010648 Anteisoheptadecanoylcardiolipin (B. subtilis) + Protein biosynthesis + DNA replication + RNA transcription => 40 ADP + 39.9969 Phosphate + 0.484593 PPi + 40 H+ + 0.00309647 Dimethylbenzimidazole + 0.00309647 Cobinamide + Biomass + 0.00309647 apo-ACP + 0.0250106 Peptidoglycan polymer (n-1 subunits)